One subsystem of Path2Models BMID000000140910, a genome-scale metabolic model of Physcomitrella patens subsp. patens: 3 reactions and 4 genes.
The model assigns no subsystems; reactions are grouped by the KEGG pathway of their KEGG reaction, so a group may be only a fragment of its pathway. Arrows are two-way because the pipeline did not curate directions.

1. 4-Maleylacetoacetate cis-trans-isomerase, EC 5.2.1.2
   4-maleylacetoacetate ⇌ 4-fumarylacetoacetate(2-)  (intracellular)
   Genes: PHYPADRAFT_199161

2. 4-fumarylacetoacetate fumarylhydrolase, EC 3.7.1.2
   H2O + 4-fumarylacetoacetate(2-) ⇌ H(+) + acetoacetate + fumarate(2-)  (intracellular)
   Genes: PHYPADRAFT_137922 or PHYPADRAFT_190260

3. Homogentisate:oxygen 1,2-oxidoreductase (decyclizing), EC 1.13.11.5
   H(+) + 4-maleylacetoacetate ⇌ homogentisate + dioxygen  (intracellular)
   Genes: PHYPADRAFT_86312

Genes: PHYPADRAFT_199161, PHYPADRAFT_86312, PHYPADRAFT_137922, PHYPADRAFT_190260

Subsystem: Styrene degradation